MapMan bin: Protein biosynthesis > organelle machinery > mitochondrial ribosome > large ribosomal subunit proteome > component mtRPL20
Species: Sorghum bicolor
Database: MapMan bin assignment (PLAZA 5.0)
Identifier: 17.7.1.1.19
Parent bin: Protein biosynthesis > organelle machinery > mitochondrial ribosome > large ribosomal subunit proteome

Genes assigned to this bin (2):
- LOC8062138 (50S ribosomal protein L20)
- LOC8068962 (50S ribosomal protein L20)
